EMBL GEMs Bacillus manliponensis JCM 15802: Fatty acid synthesis
Organism: Bacillus manliponensis JCM 15802
3 reactions and 6 genes.
The model file names no subsystems; reactions are grouped by the subsystem or pathway that their identifiers have in BiGG, VMH, KEGG or MetaCyc, so a group may be only a fragment of its pathway.

reaction | equation | compartment | EC | gene rule | PMID
KAS13: B-ketoacyl synthetase (octadecanoate) | Acetyl-CoA + 23 H+ + 8 Malonyl-CoA + 16 NADPH → 8 CO2 + 9 CoA + 7 H2O + 16 NADP+ + Octadecanoate (n-C18:0) | cytosol | 2.3.1.41 | WP_034635730.1 and WP_034635731.1 and WP_034637519.1 and WP_034637523.1 and WP_034637587.1 and WP_084157825.1 | -
KAS17: B-ketoacyl synthetase (n-C18:1) | Acetyl-CoA + 22 H+ + 8 Malonyl-CoA + 15 NADPH → 8 CO2 + 9 CoA + 7 H2O + 15 NADP+ + Octadecenoate (n-C18:1) | cytosol | - | WP_034635730.1 and WP_034635731.1 and WP_034637519.1 and WP_034637523.1 and WP_034637587.1 and WP_084157825.1 | -
KAS7: B-ketoacyl synthetase (n-C16:1) | Acetyl-CoA + 19 H+ + 7 Malonyl-CoA + 13 NADPH → 7 CO2 + 8 CoA + 6 H2O + Hexadecenoate (n-C16:1) + 13 NADP+ | cytosol | - | WP_034635730.1 and WP_034635731.1 and WP_034637519.1 and WP_034637523.1 and WP_034637587.1 and WP_084157825.1 | -

Genes: WP_034635730.1, WP_034635731.1, WP_034637519.1, WP_034637523.1, WP_034637587.1, WP_084157825.1